Ribosome - Ziziphus jujuba (Chinese jujube) (part 3 of 4)
KEGG pathway zju03010
Organism: Ziziphus jujuba (Chinese jujube) (Eukaryotes > Plants > Eudicots > Buckthorn family)
The steps and any description are KEGG's general ones. This genome's genes are matched to them by orthology.

[Genes]
  132802139: 5S ribosomal RNA [K01981]
  132802140: 5S ribosomal RNA [K01981]
  132802141: 5S ribosomal RNA [K01981]
  132802142: 5S ribosomal RNA [K01981]
  132802143: 5S ribosomal RNA [K01981]
  132802144: 5S ribosomal RNA [K01981]
  132802145: 5S ribosomal RNA [K01981]
  132802146: 5S ribosomal RNA [K01981]
  132802147: 5S ribosomal RNA [K01981]
  132802148: 5S ribosomal RNA [K01981]
  132802149: 5S ribosomal RNA [K01981]
  132802150: 5S ribosomal RNA [K01981]
  132802151: 5S ribosomal RNA [K01981]
  132802152: 5S ribosomal RNA [K01981]
  132802153: 5S ribosomal RNA [K01981]
  132802154: 5S ribosomal RNA [K01981]
  132802155: 5S ribosomal RNA [K01981]
  132802156: 5S ribosomal RNA [K01981]
  132802157: 5S ribosomal RNA [K01981]
  132802158: 5S ribosomal RNA [K01981]
  132802159: 5S ribosomal RNA [K01981]
  132802160: 5S ribosomal RNA [K01981]
  132802161: 5S ribosomal RNA [K01981]
  132802162: 5S ribosomal RNA [K01981]
  132802163: 5S ribosomal RNA [K01981]
  132802164: 5S ribosomal RNA [K01981]
  132802165: 5S ribosomal RNA [K01981]
  132802166: 5S ribosomal RNA [K01981]
  132802167: 5S ribosomal RNA [K01981]
  132802168: 5S ribosomal RNA [K01981]
  132802169: 5S ribosomal RNA [K01981]
  132802170: 5S ribosomal RNA [K01981]
  132802171: 5S ribosomal RNA [K01981]
  132802172: 5S ribosomal RNA [K01981]
  132802173: 5S ribosomal RNA [K01981]
  132802174: 5S ribosomal RNA [K01981]
  132802175: 5S ribosomal RNA [K01981]
  132802176: 5S ribosomal RNA [K01981]
  132802177: 5S ribosomal RNA [K01981]
  132802178: 5S ribosomal RNA [K01981]
  132802179: 5S ribosomal RNA [K01981]
  132802180: 5S ribosomal RNA [K01981]
  132802181: 5S ribosomal RNA [K01981]
  132802183: 5S ribosomal RNA [K01981]
  132802184: 5S ribosomal RNA [K01981]
  132802185: 5S ribosomal RNA [K01981]
  132802186: 5S ribosomal RNA [K01981]
  132802187: 5S ribosomal RNA [K01981]
  132802188: 5S ribosomal RNA [K01981]
  132802189: 5S ribosomal RNA [K01981]
  132802190: 5S ribosomal RNA [K01981]
  132802191: 5S ribosomal RNA [K01981]
  132802192: 5S ribosomal RNA [K01981]
  132802193: 5S ribosomal RNA [K01981]
  132802194: 5S ribosomal RNA [K01981]
  132802195: 5S ribosomal RNA [K01981]
  132802196: 5S ribosomal RNA [K01981]
  132802197: 5S ribosomal RNA [K01981]
  132802198: 5S ribosomal RNA [K01981]
  132802199: 5S ribosomal RNA [K01981]
  132802200: 5S ribosomal RNA [K01981]
  132802201: 5S ribosomal RNA [K01981]
  132802202: 5S ribosomal RNA [K01981]
  132802203: 5S ribosomal RNA [K01981]
  132802204: 5S ribosomal RNA [K01981]
  132802205: 5S ribosomal RNA [K01981]
  132802206: 5S ribosomal RNA [K01981]
  132802207: 5S ribosomal RNA [K01981]
  132802208: 5S ribosomal RNA [K01981]
  132802209: 5S ribosomal RNA [K01981]
  132802210: 5S ribosomal RNA [K01981]
  132802211: 5S ribosomal RNA [K01981]
  132802212: 5S ribosomal RNA [K01981]
  132802213: 5S ribosomal RNA [K01981]
  132802214: 5S ribosomal RNA [K01981]
  132802215: 5S ribosomal RNA [K01981]
  132802216: 5S ribosomal RNA [K01981]
  132802217: 5S ribosomal RNA [K01981]
  132802218: 5S ribosomal RNA [K01981]
  132802219: 5S ribosomal RNA [K01981]
  132802220: 5S ribosomal RNA [K01981]
  132802221: 5S ribosomal RNA [K01981]
  132802222: 5S ribosomal RNA [K01981]
  132802223: 5S ribosomal RNA [K01981]
  132802224: 5S ribosomal RNA [K01981]
  132802225: 5S ribosomal RNA [K01981]
  132802226: 5S ribosomal RNA [K01981]
  132802227: 5S ribosomal RNA [K01981]
  132802228: 5S ribosomal RNA [K01981]
  132802229: 5S ribosomal RNA [K01981]
  132802230: 5S ribosomal RNA [K01981]
  132802231: 5S ribosomal RNA [K01981]
  132802232: 5S ribosomal RNA [K01981]
  132802233: 5S ribosomal RNA [K01981]
  132802234: 5S ribosomal RNA [K01981]
  132802235: 5S ribosomal RNA [K01981]
  132802236: 5S ribosomal RNA [K01981]
  132802237: 5S ribosomal RNA [K01981]
  132802238: 5S ribosomal RNA [K01981]
  132802239: 5S ribosomal RNA [K01981]
  132802240: 5S ribosomal RNA [K01981]
  132802241: 5S ribosomal RNA [K01981]
  132802242: 5S ribosomal RNA [K01981]
  132802243: 5S ribosomal RNA [K01981]
  132802244: 5S ribosomal RNA [K01981]
  132802245: 5S ribosomal RNA [K01981]
  132802246: 5S ribosomal RNA [K01981]
  132802247: 5S ribosomal RNA [K01981]
  132802248: 5S ribosomal RNA [K01981]
  132802249: 5S ribosomal RNA [K01981]
  132802250: 5S ribosomal RNA [K01981]
  132802251: 5S ribosomal RNA [K01981]
  132802252: 5S ribosomal RNA [K01981]
  132802253: 5S ribosomal RNA [K01981]
  132802254: 5S ribosomal RNA [K01981]
  132802255: 5S ribosomal RNA [K01981]
  132802256: 5S ribosomal RNA [K01981]
  132802257: 5S ribosomal RNA [K01981]
  132802258: 5S ribosomal RNA [K01981]
  132802259: 5S ribosomal RNA [K01981]
  132802260: 5S ribosomal RNA [K01981]
  132802261: 5S ribosomal RNA [K01981]
  132802262: 5S ribosomal RNA [K01981]
  132802263: 5S ribosomal RNA [K01981]
  132802264: 5S ribosomal RNA [K01981]
  132802265: 5S ribosomal RNA [K01981]
  132802266: 5S ribosomal RNA [K01981]
  132802267: 5S ribosomal RNA [K01981]
  132802268: 5S ribosomal RNA [K01981]
  132802269: 5S ribosomal RNA [K01981]
  132802270: 5S ribosomal RNA [K01981]
  132802271: 5S ribosomal RNA [K01981]
  132802272: 5S ribosomal RNA [K01981]
  132802273: 5S ribosomal RNA [K01981]
  132802274: 5S ribosomal RNA [K01981]
  132802275: 5S ribosomal RNA [K01981]
  132802276: 5S ribosomal RNA [K01981]
  132802277: 5S ribosomal RNA [K01981]
  132802278: 5S ribosomal RNA [K01981]
  132802279: 5S ribosomal RNA [K01981]
  132802280: 5S ribosomal RNA [K01981]
  132802281: 5S ribosomal RNA [K01981]
  132802282: 5S ribosomal RNA [K01981]
  132802283: 5S ribosomal RNA [K01981]
  132802284: 5S ribosomal RNA [K01981]
  132802285: 5S ribosomal RNA [K01981]
  132802286: 5S ribosomal RNA [K01981]
  132802287: 5S ribosomal RNA [K01981]
  132802288: 5S ribosomal RNA [K01981]
  132802289: 5S ribosomal RNA [K01981]
  132802290: 5S ribosomal RNA [K01981]
  132802291: 5S ribosomal RNA [K01981]
  132802292: 5S ribosomal RNA [K01981]
  132802293: 5S ribosomal RNA [K01981]
  132802294: 5S ribosomal RNA [K01981]
  132802295: 5S ribosomal RNA [K01981]
  132802296: 5S ribosomal RNA [K01981]
  132802297: 5S ribosomal RNA [K01981]
  132802298: 5S ribosomal RNA [K01981]
  132802299: 5S ribosomal RNA [K01981]
  132802300: 5S ribosomal RNA [K01981]
  132802301: 5S ribosomal RNA [K01981]
  132802302: 5S ribosomal RNA [K01981]
  132802303: 5S ribosomal RNA [K01981]
  132802304: 5S ribosomal RNA [K01981]
  132802305: 5S ribosomal RNA [K01981]
  132802306: 5S ribosomal RNA [K01981]
  132802307: 5S ribosomal RNA [K01981]
  132802308: 5S ribosomal RNA [K01981]
  132802309: 5S ribosomal RNA [K01981]
  132802310: 5S ribosomal RNA [K01981]
  132802311: 5S ribosomal RNA [K01981]
  132802312: 5S ribosomal RNA [K01981]
  132802313: 5S ribosomal RNA [K01981]
  132802314: 5S ribosomal RNA [K01981]
  132802315: 5S ribosomal RNA [K01981]
  132802316: 5S ribosomal RNA [K01981]
  132802317: 5S ribosomal RNA [K01981]
  132802318: 5S ribosomal RNA [K01981]
  132802319: 5S ribosomal RNA [K01981]
  132802320: 5S ribosomal RNA [K01981]
  132802321: 5S ribosomal RNA [K01981]
  132802322: 5S ribosomal RNA [K01981]
  132802323: 5S ribosomal RNA [K01981]
  132802324: 5S ribosomal RNA [K01981]
  132802325: 5S ribosomal RNA [K01981]
  132802326: 5S ribosomal RNA [K01981]
  132802327: 5S ribosomal RNA [K01981]
  132802328: 5S ribosomal RNA [K01981]
  132802329: 5S ribosomal RNA [K01981]
  132802330: 5S ribosomal RNA [K01981]
  132802331: 5S ribosomal RNA [K01981]
  132802332: 5S ribosomal RNA [K01981]
  132802333: 5S ribosomal RNA [K01981]
  132802334: 5S ribosomal RNA [K01981]
  132802335: 5S ribosomal RNA [K01981]
  132802336: 5S ribosomal RNA [K01981]
  132802337: 5S ribosomal RNA [K01981]
  132802338: 5S ribosomal RNA [K01981]
  132802339: 5S ribosomal RNA [K01981]
  132802340: 5S ribosomal RNA [K01981]
  132802341: 5S ribosomal RNA [K01981]
  132802342: 5S ribosomal RNA [K01981]
  132802343: 5S ribosomal RNA [K01981]
  132802344: 5S ribosomal RNA [K01981]
  132802345: 5S ribosomal RNA [K01981]
  132802346: 5S ribosomal RNA [K01981]
  132802347: 5S ribosomal RNA [K01981]
  132802348: 5S ribosomal RNA [K01981]
  132802349: 5S ribosomal RNA [K01981]
  132802350: 5S ribosomal RNA [K01981]
  132802351: 5S ribosomal RNA [K01981]
  132802352: 5S ribosomal RNA [K01981]
  132802353: 5S ribosomal RNA [K01981]
  132802354: 5S ribosomal RNA [K01981]
  132802355: 5S ribosomal RNA [K01981]
  132802356: 5S ribosomal RNA [K01981]
  132802357: 5S ribosomal RNA [K01981]
  132802358: 5S ribosomal RNA [K01981]
  132802359: 5S ribosomal RNA [K01981]
  132802360: 5S ribosomal RNA [K01981]
  132802361: 5S ribosomal RNA [K01981]
  132802362: 5S ribosomal RNA [K01981]
  132802363: 5S ribosomal RNA [K01981]
  132802364: 5S ribosomal RNA [K01981]
  132802365: 5S ribosomal RNA [K01981]
  132802366: 5S ribosomal RNA [K01981]
  132802367: 5S ribosomal RNA [K01981]
  132802368: 5S ribosomal RNA [K01981]
  132802369: 5S ribosomal RNA [K01981]
  132802370: 5S ribosomal RNA [K01981]
  132802371: 5S ribosomal RNA [K01981]
  132802372: 5S ribosomal RNA [K01981]
  132802373: 5S ribosomal RNA [K01981]
  132802374: 5S ribosomal RNA [K01981]
  132802375: 5S ribosomal RNA [K01981]
  132802376: 5S ribosomal RNA [K01981]
  132802377: 5S ribosomal RNA [K01981]
  132802378: 5S ribosomal RNA [K01981]
  132802379: 5S ribosomal RNA [K01981]
  132802380: 5S ribosomal RNA [K01981]
  132802381: 5S ribosomal RNA [K01981]
  132802382: 5S ribosomal RNA [K01981]
  132802383: 5S ribosomal RNA [K01981]
  132802384: 5S ribosomal RNA [K01981]
  132802385: 5S ribosomal RNA [K01981]
  132802386: 5S ribosomal RNA [K01981]
  132802387: 5S ribosomal RNA [K01981]
  132802388: 5S ribosomal RNA [K01981]
  132802389: 5S ribosomal RNA [K01981]
  132802390: 5S ribosomal RNA [K01981]
  132802391: 5S ribosomal RNA [K01981]
  132802392: 5S ribosomal RNA [K01981]
  132802393: 5S ribosomal RNA [K01981]
  132802394: 5S ribosomal RNA [K01981]
  132802395: 5S ribosomal RNA [K01981]
  132802396: 5S ribosomal RNA [K01981]
  132802397: 5S ribosomal RNA [K01981]
  132802398: 5S ribosomal RNA [K01981]
  132802399: 5S ribosomal RNA [K01981]
  132802400: 5S ribosomal RNA [K01981]
  132802401: 5S ribosomal RNA [K01981]
  132802402: 5S ribosomal RNA [K01981]
  132802403: 5S ribosomal RNA [K01981]
  132802404: 5S ribosomal RNA [K01981]
  132802405: 5S ribosomal RNA [K01981]
  132802406: 5S ribosomal RNA [K01981]
  132802407: 5S ribosomal RNA [K01981]
  132802408: 5S ribosomal RNA [K01981]
  132802409: 5S ribosomal RNA [K01981]
  132802410: 5S ribosomal RNA [K01981]
  132802411: 5S ribosomal RNA [K01981]
  132802412: 5S ribosomal RNA [K01981]
  132802413: 5S ribosomal RNA [K01981]
  132802414: 5S ribosomal RNA [K01981]
  132802415: 5S ribosomal RNA [K01981]
  132802416: 5S ribosomal RNA [K01981]
  132802417: 5S ribosomal RNA [K01981]
  132802418: 5S ribosomal RNA [K01981]
  132802419: 5S ribosomal RNA [K01981]
  132802420: 5S ribosomal RNA [K01981]
  132802421: 5S ribosomal RNA [K01981]
  132802422: 5S ribosomal RNA [K01981]
  132802423: 5S ribosomal RNA [K01981]
  132802424: 5S ribosomal RNA [K01981]
  132802425: 5S ribosomal RNA [K01981]
  132802426: 5S ribosomal RNA [K01981]
  132802427: 5S ribosomal RNA [K01981]
  132802428: 5S ribosomal RNA [K01981]
  132802429: 5S ribosomal RNA [K01981]
  132802430: 5S ribosomal RNA [K01981]
  132802431: 5S ribosomal RNA [K01981]
  132802432: 5S ribosomal RNA [K01981]
  132802433: 5S ribosomal RNA [K01981]
  132802434: 5S ribosomal RNA [K01981]
  132802435: 5S ribosomal RNA [K01981]
  132802436: 5S ribosomal RNA [K01981]
  132802437: 5S ribosomal RNA [K01981]
  132802438: 5S ribosomal RNA [K01981]
  132802439: 5S ribosomal RNA [K01981]
  132802440: 5S ribosomal RNA [K01981]
  132802441: 5S ribosomal RNA [K01981]
  132802442: 5S ribosomal RNA [K01981]
  132802443: 5S ribosomal RNA [K01981]
  132802444: 5S ribosomal RNA [K01981]
  132802445: 5S ribosomal RNA [K01981]
  132802446: 5S ribosomal RNA [K01981]
  132802447: 5S ribosomal RNA [K01981]
  132802448: 5S ribosomal RNA [K01981]
  132802449: 5S ribosomal RNA [K01981]
  132802450: 5S ribosomal RNA [K01981]
  132802451: 5S ribosomal RNA [K01981]
  132802452: 5S ribosomal RNA [K01981]
  132802453: 5S ribosomal RNA [K01981]
  132802454: 5S ribosomal RNA [K01981]
  132802455: 5S ribosomal RNA [K01981]
  132802456: 5S ribosomal RNA [K01981]
  132802457: 5S ribosomal RNA [K01981]
  132802458: 5S ribosomal RNA [K01981]
  132802459: 5S ribosomal RNA [K01981]
  132802460: 5S ribosomal RNA [K01981]
  132802461: 5S ribosomal RNA [K01981]
  132802462: 5S ribosomal RNA [K01981]
  132802463: 5S ribosomal RNA [K01981]
  132802464: 5S ribosomal RNA [K01981]
  132802465: 5S ribosomal RNA [K01981]
  132802466: 5S ribosomal RNA [K01981]
  132802467: 5S ribosomal RNA [K01981]
  132802468: 5S ribosomal RNA [K01981]
  132802469: 5S ribosomal RNA [K01981]
  132802470: 5S ribosomal RNA [K01981]
  132802471: 5S ribosomal RNA [K01981]
  132802472: 5S ribosomal RNA [K01981]
  132802473: 5S ribosomal RNA [K01981]
  132802474: 5S ribosomal RNA [K01981]
  132802475: 5S ribosomal RNA [K01981]
  132802476: 5S ribosomal RNA [K01981]
  132802477: 5S ribosomal RNA [K01981]
  132802478: 5S ribosomal RNA [K01981]
  132802479: 5S ribosomal RNA [K01981]
  132802480: 5S ribosomal RNA [K01981]
  132802481: 5S ribosomal RNA [K01981]
  132802482: 5S ribosomal RNA [K01981]
  132802483: 5S ribosomal RNA [K01981]
  132802484: 5S ribosomal RNA [K01981]
  132802485: 5S ribosomal RNA [K01981]
  132802486: 5S ribosomal RNA [K01981]
  132802487: 5S ribosomal RNA [K01981]
  132802488: 5S ribosomal RNA [K01981]
  132802489: 5S ribosomal RNA [K01981]
  132802490: 5S ribosomal RNA [K01981]
  132802491: 5S ribosomal RNA [K01981]
  132802492: 5S ribosomal RNA [K01981]
  132802493: 5S ribosomal RNA [K01981]
  132802494: 5S ribosomal RNA [K01981]
  132802495: 5S ribosomal RNA [K01981]
  132802496: 5S ribosomal RNA [K01981]
  132802497: 5S ribosomal RNA [K01981]
  132802498: 5S ribosomal RNA [K01981]
  132802499: 5S ribosomal RNA [K01981]
  132802500: 5S ribosomal RNA [K01981]
  132802501: 5S ribosomal RNA [K01981]
  132802502: 5S ribosomal RNA [K01981]
  132802503: 5S ribosomal RNA [K01981]
  132802504: 5S ribosomal RNA [K01981]
  132802505: 5S ribosomal RNA [K01981]
  132802506: 5S ribosomal RNA [K01981]
  132802507: 5S ribosomal RNA [K01981]
  132802508: 5S ribosomal RNA [K01981]
  132802509: 5S ribosomal RNA [K01981]
  132802510: 5S ribosomal RNA [K01981]
  132802511: 5S ribosomal RNA [K01981]
  132802512: 5S ribosomal RNA [K01981]
  132802513: 5S ribosomal RNA [K01981]
  132802514: 5S ribosomal RNA [K01981]
  132802515: 5S ribosomal RNA [K01981]
  132802516: 5S ribosomal RNA [K01981]
  132802517: 5S ribosomal RNA [K01981]
  132802518: 5S ribosomal RNA [K01981]
  132802519: 5S ribosomal RNA [K01981]
  132802520: 5S ribosomal RNA [K01981]
  132802521: 5S ribosomal RNA [K01981]
  132802522: 5S ribosomal RNA [K01981]
  132802523: 5S ribosomal RNA [K01981]
  132802524: 5S ribosomal RNA [K01981]
  132802525: 5S ribosomal RNA [K01981]
  132802526: 5S ribosomal RNA [K01981]
  132802527: 5S ribosomal RNA [K01981]
  132802529: 5S ribosomal RNA [K01981]
  132802530: 5S ribosomal RNA [K01981]
  132802531: 5S ribosomal RNA [K01981]
  132802532: 5S ribosomal RNA [K01981]
  132802533: 5S ribosomal RNA [K01981]
  132802534: 5S ribosomal RNA [K01981]
  132802535: 5S ribosomal RNA [K01981]
  132802536: 5S ribosomal RNA [K01981]
  132802537: 5S ribosomal RNA [K01981]
  132802538: 5S ribosomal RNA [K01981]
  132802539: 5S ribosomal RNA [K01981]
  132802540: 5S ribosomal RNA [K01981]
  132802541: 5S ribosomal RNA [K01981]
  132802542: 5S ribosomal RNA [K01981]
  132802543: 5S ribosomal RNA [K01981]
  132802544: 5S ribosomal RNA [K01981]
  132802545: 5S ribosomal RNA [K01981]
  132802546: 5S ribosomal RNA [K01981]
  132802547: 5S ribosomal RNA [K01981]
  132802548: 5S ribosomal RNA [K01981]
  132802549: 5S ribosomal RNA [K01981]
  132802550: 5S ribosomal RNA [K01981]
  132802551: 5S ribosomal RNA [K01981]
  132802552: 5S ribosomal RNA [K01981]
  132802553: 5S ribosomal RNA [K01981]
  132802554: 5S ribosomal RNA [K01981]
  132802555: 5S ribosomal RNA [K01981]
  132802556: 5S ribosomal RNA [K01981]
  132802557: 5S ribosomal RNA [K01981]
  132802558: 5S ribosomal RNA [K01981]
  132802559: 5S ribosomal RNA [K01981]
  132802560: 5S ribosomal RNA [K01981]
  132802561: 5S ribosomal RNA [K01981]
  132802562: 5S ribosomal RNA [K01981]
  132802563: 5S ribosomal RNA [K01981]
  132802564: 5S ribosomal RNA [K01981]
  132802565: 5S ribosomal RNA [K01981]
  132802566: 5S ribosomal RNA [K01981]
  132802567: 5S ribosomal RNA [K01981]
  132802568: 5S ribosomal RNA [K01981]
  132802569: 5S ribosomal RNA [K01981]
  132802570: 5S ribosomal RNA [K01981]
  132802571: 5S ribosomal RNA [K01981]
  132802572: 5S ribosomal RNA [K01981]
  132802573: 5S ribosomal RNA [K01981]
  132802574: 5S ribosomal RNA [K01981]
  132802575: 5S ribosomal RNA [K01981]
  132802576: 5S ribosomal RNA [K01981]
  132802577: 5S ribosomal RNA [K01981]
  132802578: 5S ribosomal RNA [K01981]
  132802579: 5S ribosomal RNA [K01981]
  132802580: 5S ribosomal RNA [K01981]
  132802581: 5S ribosomal RNA [K01981]
  132802582: 5S ribosomal RNA [K01981]
  132802583: 5S ribosomal RNA [K01981]
  132802584: 5S ribosomal RNA [K01981]
  132802585: 5S ribosomal RNA [K01981]
  132802586: 5S ribosomal RNA [K01981]
  132802587: 5S ribosomal RNA [K01981]
  132802588: 5S ribosomal RNA [K01981]
  132802589: 5S ribosomal RNA [K01981]
  132802590: 5S ribosomal RNA [K01981]
  132802591: 5S ribosomal RNA [K01981]
  132802592: 5S ribosomal RNA [K01981]
  132802593: 5S ribosomal RNA [K01981]
  132802594: 5S ribosomal RNA [K01981]
  132802595: 5S ribosomal RNA [K01981]
  132802596: 5S ribosomal RNA [K01981]
  132802597: 5S ribosomal RNA [K01981]
  132802598: 5S ribosomal RNA [K01981]
  132802599: 5S ribosomal RNA [K01981]
  132802600: 5S ribosomal RNA [K01981]
  132802601: 5S ribosomal RNA [K01981]
  132802602: 5S ribosomal RNA [K01981]
  132802603: 5S ribosomal RNA [K01981]
  132802604: 5S ribosomal RNA [K01981]
  132802605: 5S ribosomal RNA [K01981]
  132802606: 5S ribosomal RNA [K01981]
  132802607: 5S ribosomal RNA [K01981]
  132802608: 5S ribosomal RNA [K01981]
  132802609: 5S ribosomal RNA [K01981]
  132802610: 5S ribosomal RNA [K01981]
  132802611: 5S ribosomal RNA [K01981]
  132802612: 5S ribosomal RNA [K01981]
  132802613: 5S ribosomal RNA [K01981]
  132802614: 5S ribosomal RNA [K01981]
  132802615: 5S ribosomal RNA [K01981]
  132802616: 5S ribosomal RNA [K01981]
  132802617: 5S ribosomal RNA [K01981]
  132802618: 5S ribosomal RNA [K01981]
  132802619: 5S ribosomal RNA [K01981]
  132802620: 5S ribosomal RNA [K01981]
  132802621: 5S ribosomal RNA [K01981]
  132802622: 5S ribosomal RNA [K01981]
  132802623: 5S ribosomal RNA [K01981]
  132802624: 5S ribosomal RNA [K01981]
  132802625: 5S ribosomal RNA [K01981]
  132802626: 5S ribosomal RNA [K01981]
  132802627: 5S ribosomal RNA [K01981]
  132802628: 5S ribosomal RNA [K01981]
  132802629: 5S ribosomal RNA [K01981]
  132802630: 5S ribosomal RNA [K01981]
  132802631: 5S ribosomal RNA [K01981]
  132802632: 5S ribosomal RNA [K01981]
  132802633: 5S ribosomal RNA [K01981]
  132802634: 5S ribosomal RNA [K01981]
  132802635: 5S ribosomal RNA [K01981]
  132802636: 5S ribosomal RNA [K01981]
  132802637: 5S ribosomal RNA [K01981]
  132802638: 5S ribosomal RNA [K01981]
  132802639: 5S ribosomal RNA [K01981]
  132802640: 5S ribosomal RNA [K01981]
  132802641: 5S ribosomal RNA [K01981]
  132802642: 5S ribosomal RNA [K01981]
  132802643: 5S ribosomal RNA [K01981]
  132802644: 5S ribosomal RNA [K01981]
  132802645: 5S ribosomal RNA [K01981]
  132802646: 5S ribosomal RNA [K01981]
  132802647: 5S ribosomal RNA [K01981]
  132802648: 5S ribosomal RNA [K01981]
  132802649: 5S ribosomal RNA [K01981]
  132802650: 5S ribosomal RNA [K01981]
  132802651: 5S ribosomal RNA [K01981]
  132802652: 5S ribosomal RNA [K01981]
  132802653: 5S ribosomal RNA [K01981]
  132802654: 5S ribosomal RNA [K01981]
  132802655: 5S ribosomal RNA [K01981]
  132802656: 5S ribosomal RNA [K01981]
  132802657: 5S ribosomal RNA [K01981]
  132802658: 5S ribosomal RNA [K01981]
  132802659: 5S ribosomal RNA [K01981]
  132802660: 5S ribosomal RNA [K01981]
  132802661: 5S ribosomal RNA [K01981]
  132802662: 5S ribosomal RNA [K01981]
  132802663: 5S ribosomal RNA [K01981]
  132802664: 5S ribosomal RNA [K01981]
  132802665: 5S ribosomal RNA [K01981]
  132802666: 5S ribosomal RNA [K01981]
  132802667: 5S ribosomal RNA [K01981]
  132802668: 5S ribosomal RNA [K01981]
  132802669: 5S ribosomal RNA [K01981]
  132802670: 5S ribosomal RNA [K01981]
  132802671: 5S ribosomal RNA [K01981]
  132802672: 5S ribosomal RNA [K01981]
  132802673: 5S ribosomal RNA [K01981]
  132802674: 5S ribosomal RNA [K01981]
  132802675: 5S ribosomal RNA [K01981]
  132802676: 5S ribosomal RNA [K01981]
  132802677: 5S ribosomal RNA [K01981]
  132802678: 5S ribosomal RNA [K01981]
  132802679: 5S ribosomal RNA [K01981]
  132802680: 5S ribosomal RNA [K01981]
  132802681: 5S ribosomal RNA [K01981]
  132802682: 5S ribosomal RNA [K01981]
  132802683: 5S ribosomal RNA [K01981]
  132802684: 5S ribosomal RNA [K01981]
  132802685: 5S ribosomal RNA [K01981]
  132802686: 5S ribosomal RNA [K01981]
  132802687: 5S ribosomal RNA [K01981]
  132802688: 5S ribosomal RNA [K01981]
  132802689: 5S ribosomal RNA [K01981]
  132802690: 5S ribosomal RNA [K01981]
  132802691: 5S ribosomal RNA [K01981]
  132802692: 5S ribosomal RNA [K01981]
  132802693: 5S ribosomal RNA [K01981]
  132802694: 5S ribosomal RNA [K01981]
  132802695: 5S ribosomal RNA [K01981]
  132802696: 5S ribosomal RNA [K01981]
  132802697: 5S ribosomal RNA [K01981]
  132802698: 5S ribosomal RNA [K01981]
  132802699: 5S ribosomal RNA [K01981]
  132802700: 5S ribosomal RNA [K01981]
  132802701: 5S ribosomal RNA [K01981]
  132802702: 5S ribosomal RNA [K01981]
  132802703: 5S ribosomal RNA [K01981]
  132802704: 5S ribosomal RNA [K01981]
  132802706: 5S ribosomal RNA [K01981]
  132802714: 5S ribosomal RNA [K01981]
  132802722: 5S ribosomal RNA [K01981]
  132802731: 5S ribosomal RNA [K01981]
  132802732: 5S ribosomal RNA [K01981]
  132802733: 5S ribosomal RNA [K01981]
  132802735: 5S ribosomal RNA [K01981]
  132802737: 5S ribosomal RNA [K01981]
  132802739: 5S ribosomal RNA [K01981]
  132802740: 5S ribosomal RNA [K01981]
  132802741: 5S ribosomal RNA [K01981]
  132802742: 5S ribosomal RNA [K01981]
  132802743: 5S ribosomal RNA [K01981]
  132802744: 5S ribosomal RNA [K01981]
  132802745: 5S ribosomal RNA [K01981]
  132802746: 5S ribosomal RNA [K01981]
  132802747: 5S ribosomal RNA [K01981]
  132802748: 5S ribosomal RNA [K01981]
  132802749: 5S ribosomal RNA [K01981]
  132802750: 5S ribosomal RNA [K01981]
  132802751: 5S ribosomal RNA [K01981]
  132802752: 5S ribosomal RNA [K01981]
  132802753: 5S ribosomal RNA [K01981]
  132802754: 5S ribosomal RNA [K01981]
  132802755: 5S ribosomal RNA [K01981]
  132802756: 5S ribosomal RNA [K01981]
  132802757: 5S ribosomal RNA [K01981]
  132802758: 5S ribosomal RNA [K01981]
  132802759: 5S ribosomal RNA [K01981]
  132802760: 5S ribosomal RNA [K01981]
  132802761: 5S ribosomal RNA [K01981]
  132802762: 5S ribosomal RNA [K01981]
  132802763: 5S ribosomal RNA [K01981]
  132802764: 5S ribosomal RNA [K01981]
  132802765: 5S ribosomal RNA [K01981]
  132802766: 5S ribosomal RNA [K01981]
  132802767: 5S ribosomal RNA [K01981]
  132802768: 5S ribosomal RNA [K01981]
  132802769: 5S ribosomal RNA [K01981]
  132802770: 5S ribosomal RNA [K01981]
  132802771: 5S ribosomal RNA [K01981]
  132802772: 5S ribosomal RNA [K01981]
  132802773: 5S ribosomal RNA [K01981]
  132802774: 5S ribosomal RNA [K01981]
  132802775: 5S ribosomal RNA [K01981]
  132802776: 5S ribosomal RNA [K01981]
  132802777: 5S ribosomal RNA [K01981]
  132802778: 5S ribosomal RNA [K01981]
  132802779: 5S ribosomal RNA [K01981]
  132802780: 5S ribosomal RNA [K01981]
  132802781: 5S ribosomal RNA [K01981]
  132802782: 5S ribosomal RNA [K01981]
  132802783: 5S ribosomal RNA [K01981]
  132802784: 5S ribosomal RNA [K01981]
  132802785: 5S ribosomal RNA [K01981]
  132802786: 5S ribosomal RNA [K01981]
  132802787: 5S ribosomal RNA [K01981]
  132802788: 5S ribosomal RNA [K01981]
  132802789: 5S ribosomal RNA [K01981]
  132802790: 5S ribosomal RNA [K01981]
  132802791: 5S ribosomal RNA [K01981]
  132802792: 5S ribosomal RNA [K01981]
  132802793: 5S ribosomal RNA [K01981]
  132802794: 5S ribosomal RNA [K01981]
  132802795: 5S ribosomal RNA [K01981]
  132802797: 5S ribosomal RNA [K01981]
  132802798: 5S ribosomal RNA [K01981]
  132802799: 5S ribosomal RNA [K01981]
  132802800: 5S ribosomal RNA [K01981]
  132802801: 5S ribosomal RNA [K01981]
  132802802: 5S ribosomal RNA [K01981]
  132802803: 5S ribosomal RNA [K01981]
  132802804: 5S ribosomal RNA [K01981]
  132802805: 5S ribosomal RNA [K01981]
  132802806: 5S ribosomal RNA [K01981]
  132802807: 5S ribosomal RNA [K01981]
  132802808: 5S ribosomal RNA [K01981]
  132802809: 5S ribosomal RNA [K01981]
  132802810: 5S ribosomal RNA [K01981]
  132802811: 5S ribosomal RNA [K01981]
  132802812: 5S ribosomal RNA [K01981]
  132802813: 5S ribosomal RNA [K01981]
  132802814: 5S ribosomal RNA [K01981]
  132802815: 5S ribosomal RNA [K01981]
  132802816: 5S ribosomal RNA [K01981]
  132802817: 5S ribosomal RNA [K01981]
  132802818: 5S ribosomal RNA [K01981]
  132802819: 5S ribosomal RNA [K01981]
  132802820: 5S ribosomal RNA [K01981]
  132802821: 5S ribosomal RNA [K01981]
  132802822: 5S ribosomal RNA [K01981]
  132802823: 5S ribosomal RNA [K01981]
  132802824: 5S ribosomal RNA [K01981]
  132802825: 5S ribosomal RNA [K01981]
  132802826: 5S ribosomal RNA [K01981]
  132802827: 5S ribosomal RNA [K01981]
  132802828: 5S ribosomal RNA [K01981]
  132802829: 5S ribosomal RNA [K01981]
  132802830: 5S ribosomal RNA [K01981]
  132802831: 5S ribosomal RNA [K01981]
  132802832: 5S ribosomal RNA [K01981]
  132802833: 5S ribosomal RNA [K01981]
  132802834: 5S ribosomal RNA [K01981]
  132802835: 5S ribosomal RNA [K01981]
  132802836: 5S ribosomal RNA [K01981]
  132802837: 5S ribosomal RNA [K01981]
  132802838: 5S ribosomal RNA [K01981]
  132802839: 5S ribosomal RNA [K01981]
  132802840: 5S ribosomal RNA [K01981]
  132802841: 5S ribosomal RNA [K01981]
  132802842: 5S ribosomal RNA [K01981]
  132802843: 5S ribosomal RNA [K01981]
  132802844: 5S ribosomal RNA [K01981]
  132802845: 5S ribosomal RNA [K01981]
  132802846: 5S ribosomal RNA [K01981]
  132802847: 5S ribosomal RNA [K01981]
  132802848: 5S ribosomal RNA [K01981]
  132802849: 5S ribosomal RNA [K01981]
  132802850: 5S ribosomal RNA [K01981]
  132802851: 5S ribosomal RNA [K01981]
  132802852: 5S ribosomal RNA [K01981]
  132802853: 5S ribosomal RNA [K01981]
  132802854: 5S ribosomal RNA [K01981]
  132802855: 5S ribosomal RNA [K01981]
  132802856: 5S ribosomal RNA [K01981]
  132802857: 5S ribosomal RNA [K01981]
  132802858: 5S ribosomal RNA [K01981]
  132802859: 5S ribosomal RNA [K01981]
  132802860: 5S ribosomal RNA [K01981]
  132802861: 5S ribosomal RNA [K01981]
  132802862: 5S ribosomal RNA [K01981]
  132802863: 5S ribosomal RNA [K01981]
  132802864: 5S ribosomal RNA [K01981]
  132802865: 5S ribosomal RNA [K01981]
  132802866: 5S ribosomal RNA [K01981]
  132802867: 5S ribosomal RNA [K01981]
  132802868: 5S ribosomal RNA [K01981]
  132802869: 5S ribosomal RNA [K01981]
  132802870: 5S ribosomal RNA [K01981]
  132802871: 5S ribosomal RNA [K01981]
  132802872: 5S ribosomal RNA [K01981]
  132802873: 5S ribosomal RNA [K01981]
  132802874: 5S ribosomal RNA [K01981]
  132802875: 5S ribosomal RNA [K01981]
  132802876: 5S ribosomal RNA [K01981]
  132802877: 5S ribosomal RNA [K01981]
  132802878: 5S ribosomal RNA [K01981]
  132802879: 5S ribosomal RNA [K01981]
  132802880: 5S ribosomal RNA [K01981]
  132802881: 5S ribosomal RNA [K01981]
  132802882: 5S ribosomal RNA [K01981]
  132802883: 5S ribosomal RNA [K01981]
  132802884: 5S ribosomal RNA [K01981]
  132802885: 5S ribosomal RNA [K01981]
  132802886: 5S ribosomal RNA [K01981]
  132802887: 5S ribosomal RNA [K01981]
  132802888: 5S ribosomal RNA [K01981]
  132802889: 5S ribosomal RNA [K01981]
  132802890: 5S ribosomal RNA [K01981]
  132802891: 5S ribosomal RNA [K01981]
  132802892: 5S ribosomal RNA [K01981]
  132802893: 5S ribosomal RNA [K01981]
  132802894: 5S ribosomal RNA [K01981]
  132802895: 5S ribosomal RNA [K01981]
  132802896: 5S ribosomal RNA [K01981]
  132802897: 5S ribosomal RNA [K01981]
  132802898: 5S ribosomal RNA [K01981]
  132802899: 5S ribosomal RNA [K01981]
  132802900: 5S ribosomal RNA [K01981]
  132802901: 5S ribosomal RNA [K01981]
  132802902: 5S ribosomal RNA [K01981]
  132802903: 5S ribosomal RNA [K01981]
  132802904: 5S ribosomal RNA [K01981]
  132802905: 5S ribosomal RNA [K01981]
  132802906: 5S ribosomal RNA [K01981]
  132802907: 5S ribosomal RNA [K01981]
  132802908: 5S ribosomal RNA [K01981]
  132802909: 5S ribosomal RNA [K01981]
  132802910: 5S ribosomal RNA [K01981]
  132802911: 5S ribosomal RNA [K01981]
  132802912: 5S ribosomal RNA [K01981]
  132802913: 5S ribosomal RNA [K01981]
  132802914: 5S ribosomal RNA [K01981]
  132802915: 5S ribosomal RNA [K01981]
  132802916: 5S ribosomal RNA [K01981]
  132802917: 5S ribosomal RNA [K01981]
  132802918: 5S ribosomal RNA [K01981]
  132802919: 5S ribosomal RNA [K01981]
  132802920: 5S ribosomal RNA [K01981]
  132802921: 5S ribosomal RNA [K01981]
  132802922: 5S ribosomal RNA [K01981]
  132802923: 5S ribosomal RNA [K01981]
  132802924: 5S ribosomal RNA [K01981]
  132802925: 5S ribosomal RNA [K01981]
  132802926: 5S ribosomal RNA [K01981]
  132802927: 5S ribosomal RNA [K01981]
  132802928: 5S ribosomal RNA [K01981]
  132802929: 5S ribosomal RNA [K01981]
  132802930: 5S ribosomal RNA [K01981]
  132802931: 5S ribosomal RNA [K01981]
  132802932: 5S ribosomal RNA [K01981]
  132802933: 5S ribosomal RNA [K01981]
  132802934: 5S ribosomal RNA [K01981]
  132802935: 5S ribosomal RNA [K01981]
  132802936: 5S ribosomal RNA [K01981]
  132802937: 5S ribosomal RNA [K01981]
  132802938: 5S ribosomal RNA [K01981]
  132802939: 5S ribosomal RNA [K01981]
  132802940: 5S ribosomal RNA [K01981]
  132802941: 5S ribosomal RNA [K01981]
  132802942: 5S ribosomal RNA [K01981]
  132802943: 5S ribosomal RNA [K01981]
  132802944: 5S ribosomal RNA [K01981]
  132802945: 5S ribosomal RNA [K01981]
  132802946: 5S ribosomal RNA [K01981]
  132802947: 5S ribosomal RNA [K01981]
  132802948: 5S ribosomal RNA [K01981]
  132802949: 5S ribosomal RNA [K01981]
  132802950: 5S ribosomal RNA [K01981]
  132802951: 5S ribosomal RNA [K01981]
  132802952: 5S ribosomal RNA [K01981]
  132802953: 5S ribosomal RNA [K01981]
  132802954: 5S ribosomal RNA [K01981]
  132802955: 5S ribosomal RNA [K01981]
  132802956: 5S ribosomal RNA [K01981]
  132802957: 5S ribosomal RNA [K01981]
  132802958: 5S ribosomal RNA [K01981]
  132802959: 5S ribosomal RNA [K01981]
  132802960: 5S ribosomal RNA [K01981]
  132802961: 5S ribosomal RNA [K01981]
  132802962: 5S ribosomal RNA [K01981]
  132802963: 5S ribosomal RNA [K01981]
  132802964: 5S ribosomal RNA [K01981]
  132802965: 5S ribosomal RNA [K01981]
  132802966: 5S ribosomal RNA [K01981]
  132802967: 5S ribosomal RNA [K01981]
  132802968: 5S ribosomal RNA [K01981]
  132802969: 5S ribosomal RNA [K01981]
  132802970: 5S ribosomal RNA [K01981]
  132802971: 5S ribosomal RNA [K01981]
  132802972: 5S ribosomal RNA [K01981]
  132802973: 5S ribosomal RNA [K01981]
  132802974: 5S ribosomal RNA [K01981]
  132802975: 5S ribosomal RNA [K01981]
  132802976: 5S ribosomal RNA [K01981]
  132802977: 5S ribosomal RNA [K01981]
  132802978: 5S ribosomal RNA [K01981]
  132802979: 5S ribosomal RNA [K01981]
  132802980: 5S ribosomal RNA [K01981]
  132802981: 5S ribosomal RNA [K01981]
  132802982: 5S ribosomal RNA [K01981]
  132802983: 5S ribosomal RNA [K01981]
  132802984: 5S ribosomal RNA [K01981]
  132802985: 5S ribosomal RNA [K01981]
  132802986: 5S ribosomal RNA [K01981]
  132802987: 5S ribosomal RNA [K01981]
  132802988: 5S ribosomal RNA [K01981]
  132802989: 5S ribosomal RNA [K01981]
  132802990: 5S ribosomal RNA [K01981]
  132802991: 5S ribosomal RNA [K01981]
  132802992: 5S ribosomal RNA [K01981]
  132802993: 5S ribosomal RNA [K01981]
  132802994: 5S ribosomal RNA [K01981]
  132802995: 5S ribosomal RNA [K01981]
  132802996: 5S ribosomal RNA [K01981]
